Organism: Gossypium hirsutum
Source: MapMan bin assignment (PLAZA 5.0)

Genes assigned to this bin (6):
Gohir.D08G179300, Gohir.A04G048700, Gohir.A09G088000, Gohir.D04G098300, Gohir.D09G087800, Gohir.A08G158900

MapMan bin: Solute transport > porins > outer membrane porin (OEP40)
Identifier: 24.4.6
Parent bin: Solute transport > porins
